Organism: Armillaria gallica. Proteins placed by automatic annotation (unreviewed entries).

Other members. Genes: ARMGADRAFT_1047687 (A0A2H3CWD0), ARMGADRAFT_1131354 (A0A2H3DUD0)

Pathway: xylan degradation (glycan degradation) in Armillaria gallica.
